Rho
Organism: Rattus norvegicus (translated from human by orthology)
Identifier: A0A0G2JSY7

Regulation collected from pathway and interaction resources:
A6IWH5 activates (majority of sources) or inhibits Rho [HINT, HPRD, HPRD-phos, NCI-PID, PhosphoPoint, PhosphoSite, Reactome, SIGNOR, Wang, iPTMnet, phosphoELM; PMID 11498053, 11910029, 8617805, 9099669, 9169442, 3014340]
Prkca acts on Rho [HINT, HPRD, HPRD-phos, PhosphoPoint, PhosphoSite, SIGNOR, iPTMnet, phosphoELM; PMID 11498053, 11910029, 8617805, 9099669, 12809555]
Grk5 acts on Rho [HINT, HPRD, PhosphoPoint; PMID 8144599, 8288567]
Daam1 activates Rho [SPIKE; PMID 18162551]
Grk2 acts on Rho [HPRD, PhosphoPoint; PMID 10722682]
Grk6 acts on Rho [HPRD, PhosphoPoint; PMID 8366096]
Nfic acts on Rho [SPIKE; PMID 11333267]
Ppp2ca (Serine/threonine-protein phosphatase 2A catalytic subunit alpha isoform) acts on Rho [DEPOD, HPRD; PMID 8617805]
Ppp2cal1 acts on Rho [DEPOD, HPRD; PMID 8617805]
Ppp2cb (Serine/threonine-protein phosphatase 2A catalytic subunit beta isoform) acts on Rho [DEPOD; PMID 8617805]
Sag (S-arrestin) inhibits Rho [HPRD, KEGG; PMID 1917988]
Signalling regulators without a cited paper, each activates Rho: Gpr160 [Wang]
Signalling regulators without a cited paper, each inhibits Rho: Mknk2 [KEGG]
A6KH06 activates (majority of sources) or inhibits Rho [ExTRI, GEREDB, NTNU.Curated, PAZAR, SIGNOR, TRRUST, DoRothEA confidence A; PMID 11328746, 11477108, 12566383, 15277472, 15328344, 17141759, 17653056, 17656371, 20551322, 22354990, 24301678, 24499263, 8552602, 8939891, 9931337]
Crx activates (majority of sources) or inhibits Rho [ExTRI, NTNU.Curated, SIGNOR, TRRUST, DoRothEA confidence D; PMID 11007889, 12566383, 15277472, 17141759, 17653056, 18854042, 24301678, 24499263]
B2DBE3 represses transcription of Rho [ExTRI, SIGNOR, TRRUST, DoRothEA confidence D; PMID 15277472, 15963234]
Mef2c represses transcription of Rho [ExTRI, Pavlidis2021; PMID 21715356, 21849497]
Nr2e3 induces transcription of Rho [ExTRI, TRRUST, DoRothEA confidence D; PMID 19898638, 20551322]
A6IHU9 represses transcription of Rho [ReMap, TRRUST, DoRothEA confidence A; PMID 20739473]
Hmga2 induces transcription of Rho [ExTRI, GEREDB, NTNU.Curated; PMID 15755872]
Nono (Non-POU domain-containing octamer-binding protein) induces transcription of Rho [ExTRI, NTNU.Curated; PMID 24301678]
Sp1 (Transcription factor Sp1) induces transcription of Rho [GEREDB, SIGNOR; PMID 15781457]
Sp4 induces transcription of Rho [SIGNOR; PMID 15781457]